# One carbon pool by folate - Halorubrum ruber
KEGG pathway hss00670
Organism: Halorubrum ruber (Prokaryotes > Archaea > Methanobacteriota > Halorubrum)
Projected from a reference pathway through KEGG orthologs, so not all of it need apply to this organism.
Class: Metabolism > Metabolism of cofactors and vitamins

C1-unit interconversion, prokaryotes (module M00140, complete in this genome):
(1) Tetrahydrofolate <=> 5,10-Methylenetetrahydrofolate. 5,10-Methylenetetrahydrofolate + Glycine + H2O <=> Tetrahydrofolate + L-Serine (R00945, EC 2.1.2.1). Catalysed by glycine hydroxymethyltransferase: J7656_03885.
(2) 5,10-Methylenetetrahydrofolate <=> 5,10-Methenyltetrahydrofolate. 5,10-Methylenetetrahydrofolate + NADP+ <=> 5,10-Methenyltetrahydrofolate + NADPH (R01220, EC 1.5.1.5). Catalysed by methylenetetrahydrofolate dehydrogenase (NADP+) / methenyltetrahydrofolate cyclohydrolase: J7656_05700.
(3) 5,10-Methenyltetrahydrofolate <=> 10-Formyltetrahydrofolate. 5,10-Methenyltetrahydrofolate + H2O <=> 10-Formyltetrahydrofolate + H+ (R01655, EC 3.5.4.9). Catalysed by methylenetetrahydrofolate dehydrogenase (NADP+) / methenyltetrahydrofolate cyclohydrolase: J7656_05700.
(4) 10-Formyltetrahydrofolate <=> Tetrahydrofolate. Tetrahydrofolate + Formate + ATP <=> ADP + Orthophosphate + 10-Formyltetrahydrofolate (R00943, EC 6.3.4.3). Catalysed by formate--tetrahydrofolate ligase: J7656_08680.

Methionine degradation (module M00035, partly present):
(1) L-Methionine => S-Adenosyl-L-methionine. Orthophosphate + Diphosphate + S-Adenosyl-L-methionine <=> ATP + L-Methionine + H2O (R00177, EC 2.5.1.6). Catalysed by S-adenosylmethionine synthetase: J7656_08020.
(2) S-Adenosyl-L-methionine => S-Adenosyl-L-homocysteine. S-Adenosyl-L-methionine + DNA cytosine <=> S-Adenosyl-L-homocysteine + 5-Methylcytosine in DNA (R04858, EC 2.1.1.37). Catalysed by DNA (cytosine-5)-methyltransferase 1: J7656_00980.
(3) S-Adenosyl-L-homocysteine => L-Homocysteine. S-Adenosyl-L-homocysteine + H2O <=> Adenosine + L-Homocysteine (R00192, EC 3.13.2.1). Catalysed by adenosylhomocysteinase: J7656_00935.
(4) L-Serine + L-Homocysteine => L-Cystathionine. Reaction R01290. No gene is listed for this step.

Further reactions:
* L-Cystathionine => L-Cysteine. L-Cystathionine + H2O <=> L-Cysteine + Ammonia + 2-Oxobutanoate (R01001, EC 4.4.1.1). Catalysed by cystathionine gamma-lyase: J7656_07445, J7656_10980.
* Tetrahydrofolate <=> 5,10-Methylenetetrahydrofolate. [Protein]-S8-aminomethyldihydrolipoyllysine + Tetrahydrofolate <=> Dihydrolipoylprotein + 5,10-Methylenetetrahydrofolate + Ammonia (R04125, EC 2.1.2.10). Catalysed by glycine cleavage system T protein (aminomethyltransferase): J7656_13715.
* 5,10-Methylenetetrahydrofolate <=> Dihydrofolate. dUMP + 5,10-Methylenetetrahydrofolate <=> Dihydrofolate + dTMP (R02101, EC 2.1.1.45). Catalysed by thymidylate synthase: thyA (J7656_05465).
* Dihydrofolate <=> Tetrahydrofolate. Tetrahydrofolate + NAD+ <=> Dihydrofolate + NADH + H+ (R00936, EC 1.5.1.3). Catalysed by dihydrofolate reductase: J7656_05470, J7656_14065.
* Dihydrofolate <=> Tetrahydrofolate. Tetrahydrofolate + NADP+ <=> Dihydrofolate + NADPH + H+ (R00939, EC 1.5.1.3). Catalysed by dihydrofolate reductase: J7656_05470, J7656_14065.
* 5,10-Methenyltetrahydrofolate => Folinic acid. Folinic acid <=> 5,10-Methenyltetrahydrofolate + H2O (R02300, EC 2.1.2.10). Catalysed by glycine cleavage system T protein (aminomethyltransferase): J7656_13715.
* Folinic acid => 5,10-Methenyltetrahydrofolate. ATP + Folinic acid + H+ <=> ADP + Orthophosphate + 5,10-Methenyltetrahydrofolate (R02301, EC 6.3.3.2). Catalysed by 5-formyltetrahydrofolate cyclo-ligase: J7656_07910.
* 5,10-Methenyltetrahydrofolate => Tetrahydrofolate. 5'-Phosphoribosylglycinamide + 5,10-Methenyltetrahydrofolate + H2O <=> 5'-Phosphoribosyl-N-formylglycinamide + Tetrahydrofolate (R04326, EC 2.1.2.2). Catalysed by phosphoribosylglycinamide/phosphoribosylaminoimidazolecarboxamide formyltransferase: purH (J7656_11765).
* 10-Formyltetrahydrofolate => Tetrahydrofolate. 10-Formyltetrahydrofolate + H2O <=> Formate + Tetrahydrofolate (R00944, EC 3.5.1.10). Catalysed by formyltetrahydrofolate deformylase: J7656_08735.
* 10-Formyltetrahydrofolate <=> Tetrahydrofolate. 10-Formyltetrahydrofolate + 5'-Phosphoribosylglycinamide <=> Tetrahydrofolate + 5'-Phosphoribosyl-N-formylglycinamide (R04325, EC 2.1.2.2). Catalysed by phosphoribosylglycinamide/phosphoribosylaminoimidazolecarboxamide formyltransferase: purH.
* 10-Formyltetrahydrofolate <=> Tetrahydrofolate. 10-Formyltetrahydrofolate + 1-(5'-Phosphoribosyl)-5-amino-4-imidazolecarboxamide <=> Tetrahydrofolate + 1-(5'-Phosphoribosyl)-5-formamido-4-imidazolecarboxamide (R04560, EC 2.1.2.3). Catalysed by phosphoribosylglycinamide/phosphoribosylaminoimidazolecarboxamide formyltransferase: purH.
* Folate => Tetrahydrofolate. Tetrahydrofolate + 2 NAD+ <=> Folate + 2 NADH + 2 H+ (R00937, EC 1.5.1.3). Catalysed by dihydrofolate reductase: J7656_05470, J7656_14065.
* Folate => Tetrahydrofolate. Tetrahydrofolate + 2 NADP+ <=> Folate + 2 NADPH + 2 H+ (R00940, EC 1.5.1.3). Catalysed by dihydrofolate reductase: J7656_05470, J7656_14065.
* Folate <=> Dihydrofolate. Dihydrofolate + NAD+ <=> Folate + NADH + H+ (R02235, EC 1.5.1.3). Catalysed by dihydrofolate reductase: J7656_05470, J7656_14065.
* Folate <=> Dihydrofolate. Dihydrofolate + NADP+ <=> Folate + NADPH + H+ (R02236, EC 1.5.1.3). Catalysed by dihydrofolate reductase: J7656_05470, J7656_14065.

Other genes on the map:
* gcvPA (J7656_05855): aminomethyl-transferring glycine dehydrogenase subunit GcvPA [K00282; EC 1.4.4.2]
* gcvPB (J7656_05850): aminomethyl-transferring glycine dehydrogenase subunit GcvPB [K00283; EC 1.4.4.2]
* lpdA (J7656_00505): dihydrolipoyl dehydrogenase [K00382; EC 1.8.1.4]
* gcvH (J7656_05860): glycine cleavage system protein GcvH [K02437]

Modules complete in this genome:
* C1-unit interconversion, prokaryotes (M00140)
* Glycine cleavage system (M00621)
